# RNA degradation - Parazoarcus communis
KEGG pathway acom03018
Organism: Parazoarcus communis (Prokaryotes > Bacteria > Betaproteobacteria > Parazoarcus)
Projected from a reference pathway through KEGG orthologs, so not all of it need apply to this organism.
Class: Genetic Information Processing > Folding, sorting and degradation

## Genes
  CEW83_09995: RNA pyrophosphohydrolase [K08311; EC 3.6.1.-]
  CEW83_04070: ribonuclease E/G [K08300; EC 3.1.26.12]
  CEW83_01290: phosphopyruvate hydratase [K01689; EC 4.2.1.11]
  pnp (CEW83_06790): polyribonucleotide nucleotidyltransferase [K00962; EC 2.7.7.8]
  CEW83_09715: DEAD/DEAH box helicase [K11927; EC 5.6.2.7]
  CEW83_12070: RNA helicase [K11927; EC 5.6.2.7]
  CEW83_06990: ATP-dependent RNA helicase [K05592; EC 5.6.2.7]
  recQ (CEW83_18920): DNA helicase RecQ [K03654; EC 5.6.2.4]
  rho (CEW83_00350): transcription termination factor Rho [K03628]
  CEW83_00520: molecular chaperone DnaK [K04043]
  groL (CEW83_19270): chaperonin GroEL [K04077; EC 5.6.1.7]
  CEW83_19075: RNA chaperone Hfq [K03666]
  ppk1 (CEW83_04545): polyphosphate kinase 1 [K00937; EC 2.7.4.1]
  ppk2 (CEW83_00135): polyphosphate kinase 2 [K22468; EC 2.7.4.34]
  CEW83_10235: poly(A) polymerase [K00970; EC 2.7.7.19]
